# Multi-process regulation > Programmed Cell Death (PCD) system > PCD suppressor (BON)

Organism: Zostera marina
Source: MapMan bin assignment (PLAZA 5.0)

Genes assigned to this bin (1):
- Zosma04g02970

Identifier: 27.2.5
Parent bin: Multi-process regulation > Programmed Cell Death (PCD) system
